Protein biosynthesis > ribosome biogenesis > large ribosomal subunit (LSU) > LSU processome > pre-60S ribosomal subunit nuclear assembly > PES-BOP1-WDR12 (PeBoW) complex
Sequoiadendron giganteum, MapMan bin assignment (PLAZA 5.0)

Identifier: 17.1.2.2.1.10
Parent bin: Protein biosynthesis > ribosome biogenesis > large ribosomal subunit (LSU) > LSU processome > pre-60S ribosomal subunit nuclear assembly
Child terms with annotated genes: Protein biosynthesis > ribosome biogenesis > large ribosomal subunit (LSU) > LSU processome > pre-60S ribosomal subunit nuclear assembly > PES-BOP1-WDR12 (PeBoW) complex > component PES (1); Protein biosynthesis > ribosome biogenesis > large ribosomal subunit (LSU) > LSU processome > pre-60S ribosomal subunit nuclear assembly > PES-BOP1-WDR12 (PeBoW) complex > component WDR12 (1)

Protein biosynthesis > ribosome biogenesis > large ribosomal subunit (LSU) > LSU processome > pre-60S ribosomal subunit nuclear assembly > PES-BOP1-WDR12 (PeBoW) complex > component PES (1):
SEGI_02382

Protein biosynthesis > ribosome biogenesis > large ribosomal subunit (LSU) > LSU processome > pre-60S ribosomal subunit nuclear assembly > PES-BOP1-WDR12 (PeBoW) complex > component WDR12 (1):
SEGI_38227
